# Lysine biosynthesis - Methanocaldococcus lauensis SG1
KEGG pathway mesa00300
Organism: Methanocaldococcus lauensis SG1 (Prokaryotes > Archaea > Methanobacteriota > Methanocaldococcus)
Derived from the reference map by orthology, which does not show that the pathway is active here.
Class: Metabolism > Amino acid metabolism

[Lysine biosynthesis, DAP aminotransferase pathway, aspartate => lysine (module M00527, complete in this genome)]
Step 1: L-Aspartate => 4-Phospho-L-aspartate. ATP + L-Aspartate <=> ADP + 4-Phospho-L-aspartate (R00480, EC 2.7.2.4). Catalysed by aspartate kinase: MLASG1_0979.
Step 2: 4-Phospho-L-aspartate => L-Aspartate 4-semialdehyde. L-Aspartate 4-semialdehyde + Orthophosphate + NADP+ <=> 4-Phospho-L-aspartate + NADPH + H+ (R02291, EC 1.2.1.11). Catalysed by aspartate-semialdehyde dehydrogenase: asd (MLASG1_1546).
Step 3: L-Aspartate 4-semialdehyde => (2S,4S)-4-Hydroxy-2,3,4,5-tetrahydrodipicolinate. L-Aspartate 4-semialdehyde + Pyruvate <=> (2S,4S)-4-Hydroxy-2,3,4,5-tetrahydrodipicolinate + H2O (R10147, EC 4.3.3.7). Catalysed by 4-hydroxy-tetrahydrodipicolinate synthase: dapA (MLASG1_0032).
Step 4: (2S,4S)-4-Hydroxy-2,3,4,5-tetrahydrodipicolinate => 2,3,4,5-Tetrahydrodipicolinate. 2,3,4,5-Tetrahydrodipicolinate + NAD+ + H2O <=> (2S,4S)-4-Hydroxy-2,3,4,5-tetrahydrodipicolinate + NADH + H+ (R04198, EC 1.17.1.8). Catalysed by 4-hydroxy-tetrahydrodipicolinate reductase: dapB (MLASG1_1314). Alternatively: 2,3,4,5-Tetrahydrodipicolinate + NADP+ + H2O <=> (2S,4S)-4-Hydroxy-2,3,4,5-tetrahydrodipicolinate + NADPH + H+ (R04199, EC 1.17.1.8). Catalysed by 4-hydroxy-tetrahydrodipicolinate reductase: dapB.
Step 5: 2,3,4,5-Tetrahydrodipicolinate <=> LL-2,6-Diaminoheptanedioate. LL-2,6-Diaminoheptanedioate + 2-Oxoglutarate <=> 2,3,4,5-Tetrahydrodipicolinate + L-Glutamate + H2O (R07613, EC 2.6.1.83). Catalysed by LL-diaminopimelate aminotransferase: dapL (MLASG1_0957).
Step 6: LL-2,6-Diaminoheptanedioate <=> meso-2,6-Diaminoheptanedioate (R02735, EC 5.1.1.7). Catalysed by diaminopimelate epimerase: dapF (MLASG1_0936).
Step 7: meso-2,6-Diaminoheptanedioate => L-Lysine. meso-2,6-Diaminoheptanedioate <=> L-Lysine + CO2 (R00451, EC 4.1.1.20). Catalysed by diaminopimelate decarboxylase: lysA (MLASG1_1283).

[Lysine biosynthesis, succinyl-DAP pathway, aspartate => lysine (module M00016, partly present)]
Step 1: L-Aspartate => 4-Phospho-L-aspartate. Reaction R00480 (MLASG1_0979), as in step 1 of module M00527.
Step 2: 4-Phospho-L-aspartate => L-Aspartate 4-semialdehyde. Reaction R02291 (asd), as in step 2 of module M00527.
Step 3: L-Aspartate 4-semialdehyde => (2S,4S)-4-Hydroxy-2,3,4,5-tetrahydrodipicolinate. Reaction R10147 (dapA), as in step 3 of module M00527.
Step 4: (2S,4S)-4-Hydroxy-2,3,4,5-tetrahydrodipicolinate => 2,3,4,5-Tetrahydrodipicolinate. Reaction R04198 (dapB), as in step 4 of module M00527. Alternatively: Reaction R04199 (dapB), as in step 4 of module M00527.
Step 5: 2,3,4,5-Tetrahydrodipicolinate => N-Succinyl-2-L-amino-6-oxoheptanedioate. Reaction R04365. No gene is listed for this step.
Step 6: N-Succinyl-2-L-amino-6-oxoheptanedioate <=> N-Succinyl-LL-2,6-diaminoheptanedioate. N-Succinyl-LL-2,6-diaminoheptanedioate + 2-Oxoglutarate <=> N-Succinyl-2-L-amino-6-oxoheptanedioate + L-Glutamate (R04475, EC 2.6.1.17). Catalysed by acetylornithine/N-succinyldiaminopimelate aminotransferase: argD (MLASG1_1604).
Step 7: N-Succinyl-LL-2,6-diaminoheptanedioate => LL-2,6-Diaminoheptanedioate. N-Succinyl-LL-2,6-diaminoheptanedioate + H2O <=> Succinate + LL-2,6-Diaminoheptanedioate (R02734, EC 3.5.1.18). Catalysed by succinyl-diaminopimelate desuccinylase: MLASG1_1482.
Step 8: LL-2,6-Diaminoheptanedioate <=> meso-2,6-Diaminoheptanedioate. Reaction R02735 (dapF), as in step 6 of module M00527.
Step 9: meso-2,6-Diaminoheptanedioate => L-Lysine. Reaction R00451 (lysA), as in step 7 of module M00527.

[Further reactions]
2-Oxoglutarate + Acetyl-CoA => (R)-2-Hydroxybutane-1,2,4-tricarboxylate. Acetyl-CoA + H2O + 2-Oxoglutarate <=> (R)-2-Hydroxybutane-1,2,4-tricarboxylate + CoA (R00271, EC 2.3.3.14). Catalysed by methanogen homocitrate synthase: aksA (MLASG1_1291).
(R)-2-Hydroxybutane-1,2,4-tricarboxylate <=> (Z)-But-1-ene-1,2,4-tricarboxylate. (R)-2-Hydroxybutane-1,2,4-tricarboxylate <=> (Z)-But-1-ene-1,2,4-tricarboxylate + H2O (R03444, EC 4.2.1.114). Catalysed by methanogen homoaconitase large subunit: hacA (MLASG1_0006); methanogen homoaconitase small subunit: hacB (MLASG1_1205).
(Z)-But-1-ene-1,2,4-tricarboxylate <=> Homoisocitrate. Homoisocitrate <=> (Z)-But-1-ene-1,2,4-tricarboxylate + H2O (R04371, EC 4.2.1.114). Catalysed by methanogen homoaconitase large subunit: hacA; methanogen homoaconitase small subunit: hacB.
Homoisocitrate <=> 2-Oxoadipate. Homoisocitrate + NAD+ <=> 2-Oxoadipate + CO2 + NADH + H+ (R01934, EC 1.1.1.87). Catalysed by methanogen homoisocitrate dehydrogenase: aksF (MLASG1_1116).
L-Homoserine <=> L-Aspartate 4-semialdehyde. L-Homoserine + NAD+ <=> L-Aspartate 4-semialdehyde + NADH + H+ (R01773, EC 1.1.1.3). Catalysed by homoserine dehydrogenase: hom (MLASG1_0021).
L-Homoserine <=> L-Aspartate 4-semialdehyde. L-Homoserine + NADP+ <=> L-Aspartate 4-semialdehyde + NADPH + H+ (R01775, EC 1.1.1.3). Catalysed by homoserine dehydrogenase: hom.

[Compounds on the reference map, across all species]
Acetyl-CoA; 2-Oxoglutarate; L-Lysine; L-Aspartate; L-Homoserine; 2-Oxoadipate; L-Aspartate 4-semialdehyde; N6-(L-1,3-Dicarboxypropyl)-L-lysine; LL-2,6-Diaminoheptanedioate; meso-2,6-Diaminoheptanedioate; L-2-Aminoadipate; (R)-2-Hydroxybutane-1,2,4-tricarboxylate; 4-Phospho-L-aspartate; L-2-Amino-6-oxoheptanedioate; 2,3,4,5-Tetrahydrodipicolinate; (Z)-But-1-ene-1,2,4-tricarboxylate; L-2-Aminoadipate 6-semialdehyde; N6-Acetyl-LL-2,6-diaminoheptanedioate; N-Succinyl-LL-2,6-diaminoheptanedioate; N-Succinyl-2-L-amino-6-oxoheptanedioate; UDP-N-acetylmuramoyl-L-alanyl-gamma-D-glutamyl-meso-2,6-diaminopimelate; UDP-N-acetylmuramoyl-L-alanyl-D-glutamyl-6-carboxy-L-lysyl-D-alanyl-D-alanine; alpha-Aminoadipoyl-S-acyl enzyme; N-Acetyl-L-2-amino-6-oxopimelate; L-2-Aminoadipate adenylate; Homoisocitrate; L-Pyrrolysine; LysW-gamma-L-alpha-aminoadipate; LysW-gamma-L-alpha-aminoadipyl 6-phosphate; LysW-gamma-L-alpha-aminoadipate 6-semialdehyde; LysW-gamma-L-lysine; (2S,4S)-4-Hydroxy-2,3,4,5-tetrahydrodipicolinate; (2R,3R)-3-Methylornithine; (2R,3R)-3-Methylornithinyl-N6-lysine; (2R,3R)-3-Methylglutamyl-5-semialdehyde-N6-lysine

[Modules complete in this genome]
Lysine biosynthesis, DAP aminotransferase pathway, aspartate => lysine (M00527)
2-Oxocarboxylic acid chain extension, 2-oxoglutarate => 2-oxoadipate => 2-oxopimelate => 2-oxosuberate (M00608)

[Related pathways]
Glycolysis / Gluconeogenesis; Citrate cycle (TCA cycle); Alanine, aspartate and glutamate metabolism; Glycine, serine and threonine metabolism; Lysine degradation; Pyruvate metabolism
